Regulon: MDP0000246482 targets
Species: Malus domestica
Database: PlantRegMap
Method: promoter scan with the factor's binding motif, no further support

Genes with the motif in their promoter (813):
MDP0000309129, MDP0000263279, MDP0000450695, MDP0000216662, MDP0000146894, MDP0000247970, MDP0000201638, MDP0000179744, MDP0000212239, MDP0000225557, MDP0000946260, MDP0000205346, MDP0000225179, MDP0000185525, MDP0000136670, MDP0000848358, MDP0000396450, MDP0000242530, MDP0000158766, MDP0000118890, MDP0000230225, MDP0000285653, MDP0000267421, MDP0000170061, MDP0000567775,
MDP0000232522, MDP0000307940, MDP0000420378, MDP0000858290, MDP0000245979, MDP0000224397, MDP0000202274, MDP0000757203, MDP0000151618, MDP0000178602, MDP0000160053, MDP0000243572, MDP0000223250, MDP0000874875, MDP0000285484, MDP0000899816, MDP0000306824, MDP0000268313, MDP0000263589, MDP0000129244, MDP0000862492, MDP0000849815, MDP0000156088, MDP0000439439, MDP0000283840,
MDP0000793247, MDP0000120898, MDP0000290970, MDP0000238943, MDP0000281098, MDP0000135993, MDP0000905135, MDP0000312415, MDP0000278229, MDP0000784391, MDP0000525742, MDP0000337442, MDP0000217912, MDP0000795789, MDP0000150140, MDP0000811085, MDP0000120623, MDP0000271044, MDP0000247551, MDP0000319423, MDP0000545337, MDP0000900994, MDP0000269310, MDP0000138301, MDP0000227815,
MDP0000223447, MDP0000169059, MDP0000782890, MDP0000923290, MDP0000747420, MDP0000187568, MDP0000033699, MDP0000865313, MDP0000178684, MDP0000818542, MDP0000250515, MDP0000196018, MDP0000354103, MDP0000354291, MDP0000523602, MDP0000239508, MDP0000330947, MDP0000797531, MDP0000320563, MDP0000197297, MDP0000805615, MDP0000885010, MDP0000119383, MDP0000625647, MDP0000177465,
MDP0000897124, MDP0000147527, MDP0000137763, MDP0000235031, MDP0000220511, MDP0000274156, MDP0000171271, MDP0000285159, MDP0000169457, MDP0000342608, MDP0000138898, MDP0000917315, MDP0000730107, MDP0000128927, MDP0000299692, MDP0000319225, MDP0000704691, MDP0000757564, MDP0000359093, MDP0000306990, MDP0000310288, MDP0000175443, MDP0000277963, MDP0000221833, MDP0000320747,
MDP0000311341, MDP0000534782, MDP0000197911, MDP0000319310, MDP0000278041, MDP0000847266, MDP0000256300, MDP0000221634, MDP0000715920, MDP0000358857, MDP0000229178, MDP0000295300, MDP0000265345, MDP0000145677, MDP0000270463, MDP0000507853, MDP0000340465, MDP0000185963, MDP0000745911, MDP0000345066, MDP0000769247, MDP0000609971, MDP0000169869, MDP0000144321, MDP0000260992,
MDP0000316380, MDP0000327453, MDP0000287745, MDP0000232591, MDP0000145897, MDP0000323425, MDP0000230224, MDP0000157293, MDP0000285032, MDP0000306151, MDP0000136839, MDP0000224544, MDP0000376748, MDP0000737209, MDP0000233448, MDP0000607206, MDP0000311320, MDP0000124197, MDP0000932789, MDP0000234390, MDP0000194392, MDP0000177828, MDP0000245723, MDP0000675300, MDP0000324991,
MDP0000458351, MDP0000298247, MDP0000477320, MDP0000774728, MDP0000637607, MDP0000897211, MDP0000166921, MDP0000148882, MDP0000140948, MDP0000521151, MDP0000226644, MDP0000157315, MDP0000171228, MDP0000269990, MDP0000603846, MDP0000226096, MDP0000225492, MDP0000249929, MDP0000264804, MDP0000141642, MDP0000158799, MDP0000268897, MDP0000191641, MDP0000176225, MDP0000712450,
MDP0000699499, MDP0000215831, MDP0000289691, MDP0000224347, MDP0000244331, MDP0000156226, MDP0000252304, MDP0000125720, MDP0000306332, MDP0000202093, MDP0000202670, MDP0000285212, MDP0000320625, MDP0000296941, MDP0000209369, MDP0000185853, MDP0000234764, MDP0000259992, MDP0000729982, MDP0000129661, MDP0000262021, MDP0000245405, MDP0000489043, MDP0000224389, MDP0000215351,
MDP0000201937, MDP0000130982, MDP0000355247, MDP0000218929, MDP0000252663, MDP0000172127, MDP0000503672, MDP0000202230, MDP0000163052, MDP0000446521, MDP0000202341, MDP0000167758, MDP0000322387, MDP0000248951, MDP0000133636, MDP0000787433, MDP0000191722, MDP0000922823, MDP0000158129, MDP0000152140, MDP0000349798, MDP0000393950, MDP0000227692, MDP0000527493, MDP0000907178,
MDP0000276264, MDP0000334394, MDP0000148329, MDP0000121149, MDP0000493374, MDP0000407903, MDP0000250853, MDP0000332845, MDP0000289377, MDP0000498527, MDP0000304431, MDP0000742981, MDP0000140162, MDP0000628303, MDP0000287433, MDP0000316955, MDP0000571051, MDP0000250071, MDP0000430491, MDP0000304038, MDP0000250750, MDP0000591411, MDP0000285675, MDP0000251576, MDP0000204624,
MDP0000826322, MDP0000636990, MDP0000213285, MDP0000814056, MDP0000291837, MDP0000601086, MDP0000585677, MDP0000313504, MDP0000279516, MDP0000179804, MDP0000237158, MDP0000734600, MDP0000917611, MDP0000167175, MDP0000280415, MDP0000884239, MDP0000266998, MDP0000142484, MDP0000319447, MDP0000200236, MDP0000227592, MDP0000318423, MDP0000218595, MDP0000675528, MDP0000268658,
MDP0000224582, MDP0000358798, MDP0000340176, MDP0000603546, MDP0000289705, MDP0000469298, MDP0000172124, MDP0000258286, MDP0000210167, MDP0000174734, MDP0000163572, MDP0000404594, MDP0000217567, MDP0000229888, MDP0000264506, MDP0000550728, MDP0000286363, MDP0000138182, MDP0000136756, MDP0000320504, MDP0000137221, MDP0000219689, MDP0000215350, MDP0000280067, MDP0000454854,
MDP0000452899, MDP0000121491, MDP0000401049, MDP0000522955, MDP0000170632, MDP0000145032, MDP0000688533, MDP0000350910, MDP0000327800, MDP0000610013, MDP0000305805, MDP0000233946, MDP0000546593, MDP0000221409, MDP0000156977, MDP0000516623, MDP0000467988, MDP0000503107, MDP0000394001, MDP0000200226, MDP0000224504, MDP0000238718, MDP0000267372, MDP0000619822, MDP0000304533,
MDP0000303910, MDP0000146215, MDP0000166425, MDP0000354434, MDP0000940313, MDP0000730900, MDP0000144908, MDP0000678359, MDP0000708478, MDP0000306827, MDP0000188831, MDP0000254363, MDP0000269972, MDP0000356275, MDP0000588934, MDP0000139028, MDP0000141327, MDP0000302532, MDP0000407448, MDP0000298868, MDP0000873911, MDP0000238942, MDP0000152242, MDP0000164116, MDP0000238522,
MDP0000182857, MDP0000756767, MDP0000263377, MDP0000224263, MDP0000136101, MDP0000199255, MDP0000233741, MDP0000138626, MDP0000227235, MDP0000883627, MDP0000437894, MDP0000508628, MDP0000290170, MDP0000246345, MDP0000346924, MDP0000631106, MDP0000479549, MDP0000303103, MDP0000359154, MDP0000276302, MDP0000359637, MDP0000771204, MDP0000179216, MDP0000520807, MDP0000267261,
MDP0000926385, MDP0000383893, MDP0000302585, MDP0000188175, MDP0000127808, MDP0000655948, MDP0000158194, MDP0000269748, MDP0000284910, MDP0000174796, MDP0000175148, MDP0000055639, MDP0000182671, MDP0000346042, MDP0000295380, MDP0000272515, MDP0000128723, MDP0000139386, MDP0000161699, MDP0000641702, MDP0000316157, MDP0000124503, MDP0000242480, MDP0000279862, MDP0000276798,
MDP0000169812, MDP0000259828, MDP0000129392, MDP0000668140, MDP0000758645, MDP0000144023, MDP0000459009, MDP0000299000, MDP0000196464, MDP0000248300, MDP0000298027, MDP0000134482, MDP0000874020, MDP0000446534, MDP0000207334, MDP0000315602, MDP0000119911, MDP0000209236, MDP0000208167, MDP0000274462, MDP0000314572, MDP0000129547, MDP0000506991, MDP0000170210, MDP0000279255,
MDP0000305441, MDP0000218555, MDP0000283556, MDP0000302064, MDP0000128632, MDP0000170959, MDP0000713248, MDP0000333935, MDP0000292968, MDP0000311054, MDP0000287581, MDP0000202279, MDP0000262449, MDP0000317978, MDP0000234265, MDP0000044392, MDP0000407152, MDP0000183257, MDP0000458799, MDP0000300652, MDP0000910006, MDP0000319248, MDP0000229907, MDP0000291404, MDP0000242789,
MDP0000305623, MDP0000852706, MDP0000274728, MDP0000282414, MDP0000357500, MDP0000177256, MDP0000124616, MDP0000453797, MDP0000639570, MDP0000420442, MDP0000218691, MDP0000845788, MDP0000184706, MDP0000145083, MDP0000608429, MDP0000735590, MDP0000126106, MDP0000121700, MDP0000248589, MDP0000406512, MDP0000895493, MDP0000692406, MDP0000181379, MDP0000352658, MDP0000140016,
MDP0000479966, MDP0000252232, MDP0000327541, MDP0000133675, MDP0000343055, MDP0000263704, MDP0000224899, MDP0000360251, MDP0000199883, MDP0000125820, MDP0000333391, MDP0000940068, MDP0000353436, MDP0000248005, MDP0000307429, MDP0000175354, MDP0000120764, MDP0000285612, MDP0000554411, MDP0000290088, MDP0000285672, MDP0000131657, MDP0000267874, MDP0000914023, MDP0000185737,
MDP0000243173, MDP0000210484, MDP0000211169, MDP0000166124, MDP0000261726, MDP0000482092, MDP0000521630, MDP0000206284, MDP0000664836, MDP0000150399, MDP0000526302, MDP0000315388, MDP0000158139, MDP0000213482, MDP0000309632, MDP0000582214, MDP0000278347, MDP0000780459, MDP0000262469, MDP0000146062, MDP0000270499, MDP0000643331, MDP0000223446, MDP0000454540, MDP0000768108,
MDP0000323076, MDP0000853497, MDP0000899271, MDP0000412859, MDP0000736832, MDP0000320845, MDP0000601071, MDP0000360253, MDP0000190259, MDP0000128845, MDP0000139312, MDP0000665386, MDP0000502306, MDP0000225356, MDP0000206489, MDP0000661908, MDP0000710349, MDP0000289579, MDP0000182000, MDP0000857662, MDP0000229943, MDP0000836456, MDP0000834180, MDP0000939384, MDP0000190237,
MDP0000180465, MDP0000244600, MDP0000288065, MDP0000138292, MDP0000178612, MDP0000303139, MDP0000275189, MDP0000195048, MDP0000200384, MDP0000273481, MDP0000926322, MDP0000256738, MDP0000322624, MDP0000286875, MDP0000258908, MDP0000224814, MDP0000119680, MDP0000274633, MDP0000229238, MDP0000949591, MDP0000530439, MDP0000180047, MDP0000246795, MDP0000311587, MDP0000324559,
MDP0000353795, MDP0000742567, MDP0000501503, MDP0000136922, MDP0000694943, MDP0000218374, MDP0000862126, MDP0000532338, MDP0000880306, MDP0000449304, MDP0000800323, MDP0000248328, MDP0000249802, MDP0000412237, MDP0000771242, MDP0000257091, MDP0000475939, MDP0000173056, MDP0000189592, MDP0000243428, MDP0000266629, MDP0000319192, MDP0000176250, MDP0000479455, MDP0000861495,
MDP0000140394, MDP0000662428, MDP0000558687, MDP0000286087, MDP0000196408, MDP0000152842, MDP0000257775, MDP0000148963, MDP0000322318, MDP0000249299, MDP0000758516, MDP0000212885, MDP0000268567, MDP0000813805, MDP0000880181, MDP0000247131, MDP0000281013, MDP0000663024, MDP0000131104, MDP0000455689, MDP0000290121, MDP0000513047, MDP0000785794, MDP0000186395, MDP0000537798,
MDP0000189113, MDP0000200419, MDP0000239495, MDP0000357836, MDP0000135563, MDP0000428397, MDP0000195491, MDP0000860505, MDP0000215790, MDP0000196734, MDP0000318592, MDP0000134018, MDP0000141961, MDP0000771105, MDP0000218860, MDP0000951898, MDP0000169813, MDP0000362891, MDP0000798204, MDP0000725651, MDP0000139184, MDP0000874759, MDP0000626142, MDP0000202192, MDP0000776092,
MDP0000618065, MDP0000313145, MDP0000269031, MDP0000675875, MDP0000167856, MDP0000184204, MDP0000856971, MDP0000157416, MDP0000306760, MDP0000792088, MDP0000270764, MDP0000853115, MDP0000358723, MDP0000467758, MDP0000334224, MDP0000380299, MDP0000123499, MDP0000442505, MDP0000066637, MDP0000701552, MDP0000228070, MDP0000295655, MDP0000405831, MDP0000574942, MDP0000258628,
MDP0000315837, MDP0000214320, MDP0000680156, MDP0000128517, MDP0000291317, MDP0000617637, MDP0000246182, MDP0000349570, MDP0000176602, MDP0000300667, MDP0000152368, MDP0000166773, MDP0000180376, MDP0000176920, MDP0000326966, MDP0000370361, MDP0000161125, MDP0000774025, MDP0000198172, MDP0000319147, MDP0000598367, MDP0000409495, MDP0000862371, MDP0000774112, MDP0000666725,
MDP0000245186, MDP0000613481, MDP0000143462, MDP0000800086, MDP0000403796, MDP0000141416, MDP0000146893, MDP0000516305, MDP0000388583, MDP0000291146, MDP0000497016, MDP0000220565, MDP0000191379, MDP0000486532, MDP0000296432, MDP0000668260, MDP0000149100, MDP0000693325, MDP0000135427, MDP0000230800, MDP0000749456, MDP0000535372, MDP0000499186, MDP0000204011, MDP0000790026,
MDP0000648669, MDP0000277042, MDP0000238640, MDP0000529756, MDP0000716812, MDP0000175532, MDP0000169501, MDP0000195138, MDP0000785886, MDP0000195773, MDP0000704605, MDP0000231819, MDP0000636166, MDP0000487572, MDP0000253957, MDP0000306123, MDP0000437303, MDP0000322402, MDP0000611070, MDP0000757569, MDP0000166476, MDP0000528470, MDP0000310803, MDP0000910069, MDP0000237272,
MDP0000195009, MDP0000277290, MDP0000913255, MDP0000423329, MDP0000159212, MDP0000230582, MDP0000350431, MDP0000163335, MDP0000191906, MDP0000414607, MDP0000814283, MDP0000208345, MDP0000237701, MDP0000148472, MDP0000119387, MDP0000765932, MDP0000736852, MDP0000219655, MDP0000237883, MDP0000238491, MDP0000711935, MDP0000238184, MDP0000157312, MDP0000174771, MDP0000681061,
MDP0000253572, MDP0000945111, MDP0000208604, MDP0000234385, MDP0000225770, MDP0000272510, MDP0000700519, MDP0000309705, MDP0000203957, MDP0000223193, MDP0000252047, MDP0000229285, MDP0000203958
